Organism: Salinigranum rubrum GX10, genome GCF_002906575.1 (Euryarchaeota); 1 of 2 orthologous groups of one pathway present.

- AsnB, Asparagine synthetase B (glutamine-hydrolyzing) (COG0367; EC 6.3.5.4): C2R22_RS13765 (WP_103426260.1, 623 aa), C2R22_RS18310 (WP_103427041.1, 617 aa)
  L-aspartate + L-glutamine + ATP + H2O = L-asparagine + L-glutamate + AMP + diphosphate + H(+)
Not found in this genome: AsnA (COG2502)

Pathway or system: Asparagine biosynthesis.
